Protein modification > phosphorylation > TKL protein kinase superfamily > RLCK-VIII receptor-like protein kinase families > receptor-like protein kinase (RLCK-VIII-sis)
Cucumis sativus L., MapMan bin assignment (PLAZA 5.0)

Identifier: 18.4.1.38.2
Parent bin: Protein modification > phosphorylation > TKL protein kinase superfamily > RLCK-VIII receptor-like protein kinase families

Genes assigned to this bin (1):
- CsaV3_6G014020
